Pathway: Glycosphingolipid biosynthesis - lacto and neolacto series - Budorcas taxicolor (takin)
KEGG pathway btax00601
Organism: Budorcas taxicolor (takin) (Eukaryotes > Animals > Mammals > Artiodactyla)
The steps and any description are KEGG's general ones. This genome's genes are matched to them by orthology.
Class: Metabolism > Glycan biosynthesis and metabolism

[Glycosphingolipid biosynthesis, lacto-series, LacCer => Lc4Cer (module M00070, complete in this genome)]
1. Lactosylceramide => Lc3Cer. UDP-N-acetyl-D-glucosamine + Lactosylceramide <=> UDP + Lc3Cer (R05971, EC 2.4.1.206). Catalysed by beta-1,3-N-acetylglucosaminyltransferase 5: B3GNT5 (128050688).
2. Lc3Cer => Lc4Cer. UDP-D-galactose + Lc3Cer <=> UDP + Lc4Cer (R06006, EC 2.4.1.86). Catalysed by beta-1,3-galactosyltransferase 5: B3GALT5 (128054424); beta-1,3-galactosyltransferase 1: B3GALT1 (128043936); beta-1,3-galactosyltransferase 2: B3GALT2 (128061401).

[Further reactions]
  Lc3Cer => Paragloboside. UDP-D-galactose + Lc3Cer <=> UDP + Paragloboside (R05977, EC 2.4.1.275, 2.4.1.-). Catalysed by beta-1,4-galactosyltransferase 1: B4GALT1 (128052146); beta-1,4-galactosyltransferase 2: B4GALT2 (128044453); beta-1,4-galactosyltransferase 3: B4GALT3 (128044851); beta-1,4-galactosyltransferase 4: B4GALT4 (128050393).
  Lc4Cer => 3'-isoLM1. CMP-N-acetylneuraminate + Lc4Cer <=> CMP + 3'-isoLM1 (R06153, EC 2.4.3.6). Catalysed by N-acetyllactosaminide alpha-2,3-sialyltransferase (sialyltransferase 6): ST3GAL3 (128044418); beta-galactoside alpha-2,3-sialyltransferase (sialyltransferase 4C): ST3GAL4 (128068870).
  Lc4Cer => IV2Fuc-Lc4Cer. GDP-L-fucose + Lc4Cer <=> GDP + IV2Fuc-Lc4Cer (R06156, EC 2.4.1.69). Catalysed by galactoside 2-L-fucosyltransferase 1/2: 128063786, FUT1 (128063792), 128063999.
  IV2Fuc-Lc4Cer => Type IA glycolipid. UDP-N-acetyl-D-galactosamine + IV2Fuc-Lc4Cer <=> UDP + Type IA glycolipid (R06167, EC 2.4.1.40). Catalysed by histo-blood group ABO system transferase: ABO (128055760).
  IV2Fuc-Lc4Cer => Type IB glycolipid. UDP-D-galactose + IV2Fuc-Lc4Cer <=> UDP + Type IB glycolipid (R06168, EC 2.4.1.37). Catalysed by histo-blood group ABO system transferase: ABO.
  Lc4Cer => (Gal)3 (Glc)1 (GlcNAc)1 (Cer)1. UDP-D-galactose + Lc4Cer <=> UDP + G00038 (R06169, EC 2.4.1.87). Catalysed by N-acetyllactosaminide 3-alpha-galactosyltransferase: GGTA1 (128055902).
  (Gal)3 (Glc)1 (GlcNAc)1 (Cer)1 => Type IB glycolipid. GDP-L-fucose + G00038 <=> GDP + Type IB glycolipid (R06170, EC 2.4.1.69). Catalysed by galactoside 2-L-fucosyltransferase 1/2: 128063786, FUT1, 128063999.
  Paragloboside => nLc5Cer. UDP-N-acetyl-D-glucosamine + Paragloboside <=> UDP + nLc5Cer (R05975, EC 2.4.1.149). Catalysed by N-acetyllactosaminide beta-1,3-N-acetylglucosaminyltransferase: B3GNT2 (128056231), 128066924; beta-1,3-N-acetylglucosaminyltransferase 3: B3GNT3 (128051590); beta-1,3-N-acetylglucosaminyltransferase 4: B3GNT4 (128062602).
  nLc5Cer => nLc6Cer. UDP-D-galactose + nLc5Cer <=> UDP + nLc6Cer (R06033, EC 2.4.1.-). Catalysed by beta-1,4-galactosyltransferase 1: B4GALT1; beta-1,4-galactosyltransferase 3: B4GALT3; beta-1,4-galactosyltransferase 4: B4GALT4.
  nLc6Cer => nLc7Cer. UDP-N-acetyl-D-glucosamine + nLc6Cer <=> UDP + nLc7Cer (R05974, EC 2.4.1.149). Catalysed by N-acetyllactosaminide beta-1,3-N-acetylglucosaminyltransferase: B3GNT2, 128066924; beta-1,3-N-acetylglucosaminyltransferase 3: B3GNT3.
  nLc6Cer => VI2Fuc-nLc6. GDP-L-fucose + nLc6Cer <=> GDP + VI2Fuc-nLc6 (R06035, EC 2.4.1.69). Catalysed by galactoside 2-L-fucosyltransferase 1/2: 128063786, FUT1, 128063999.
  VI2Fuc-nLc6 => (Gal)3 (Glc)1 (GlcNAc)2 (LFuc)2 (Cer)1. GDP-L-fucose + VI2Fuc-nLc6 <=> GDP + G00081 (R06076, EC 2.4.1.152, 2.4.1.65). Catalysed by 4-galactosyl-N-acetylglucosaminide 3-alpha-L-fucosyltransferase: FUT9 (128053503); galactoside alpha-1,3-fucosyltransferase 4: FUT4 (128060624); galactoside alpha-1,3-fucosyltransferase 5: 128051431.
  (Gal)3 (Glc)1 (GlcNAc)2 (LFuc)2 (Cer)1 => Trifucosyl Lewis y. GDP-L-fucose + G00081 <=> GDP + Trifucosyl Lewis y (R06227, EC 2.4.1.152, 2.4.1.65, 2.4.1.-). Catalysed by 4-galactosyl-N-acetylglucosaminide 3-alpha-L-fucosyltransferase: FUT9; galactoside alpha-1,3-fucosyltransferase 4: FUT4; galactoside alpha-1,3-fucosyltransferase 5: 128051431.
  VI2Fuc-nLc6 => (Gal)4 (Glc)1 (GlcNAc)2 (LFuc)1 (Cer)1. UDP-D-galactose + VI2Fuc-nLc6 <=> UDP + G00083 (R06190, EC 2.4.1.37). Catalysed by histo-blood group ABO system transferase: ABO.
  VI2Fuc-nLc6 => (Gal)3 (GalNAc)1 (Glc)1 (GlcNAc)2 (LFuc)1 (Cer)1. UDP-N-acetyl-D-galactosamine + VI2Fuc-nLc6 <=> UDP + G00072 (R06193, EC 2.4.1.40). Catalysed by histo-blood group ABO system transferase: ABO.
  nLc6Cer => VI3NeuAc-nLc6Cer. CMP-N-acetylneuraminate + nLc6Cer <=> CMP + VI3NeuAc-nLc6Cer (R06037, EC 2.4.3.6). Catalysed by N-acetyllactosaminide alpha-2,3-sialyltransferase (sialyltransferase 10): ST3GAL6 (128056332).
  nLc6Cer => V3Fuc-nLc6Cer. GDP-L-fucose + nLc6Cer <=> GDP + V3Fuc-nLc6Cer (R06038, EC 2.4.1.152, 2.4.1.65, 2.4.1.-). Catalysed by 4-galactosyl-N-acetylglucosaminide 3-alpha-L-fucosyltransferase: FUT9; galactoside alpha-1,3-fucosyltransferase 4: FUT4; galactoside alpha-1,3-fucosyltransferase 5: 128051431.
  V3Fuc-nLc6Cer => V3Fuc,III3Fuc-nLc6Cer. GDP-L-fucose + V3Fuc-nLc6Cer <=> GDP + V3Fuc,III3Fuc-nLc6Cer (R06221, EC 2.4.1.152, 2.4.1.65, 2.4.1.-). Catalysed by 4-galactosyl-N-acetylglucosaminide 3-alpha-L-fucosyltransferase: FUT9; galactoside alpha-1,3-fucosyltransferase 4: FUT4; galactoside alpha-1,3-fucosyltransferase 5: 128051431.
  nLc6Cer => (Gal)3 (Glc)1 (GlcNAc)3 (Cer)1. UDP-N-acetyl-D-glucosamine + nLc6Cer <=> UDP + G00077 (R06189, EC 2.4.1.150). Catalysed by N-acetyllactosaminide beta-1,6-N-acetylglucosaminyltransferase: 128055247, 128055248.
  nLc6Cer => III3Fuc-nLc6Cer. GDP-L-fucose + nLc6Cer <=> GDP + III3Fuc-nLc6Cer (R06230, EC 2.4.1.152, 2.4.1.65, 2.4.1.-). Catalysed by 4-galactosyl-N-acetylglucosaminide 3-alpha-L-fucosyltransferase: FUT9; galactoside alpha-1,3-fucosyltransferase 4: FUT4; galactoside alpha-1,3-fucosyltransferase 5: 128051431.
  Paragloboside => IV3Gala-nLc4-Cer. UDP-D-galactose + Paragloboside <=> UDP + IV3Gala-nLc4-Cer (R05978, EC 2.4.1.87). Catalysed by N-acetyllactosaminide 3-alpha-galactosyltransferase: GGTA1.
  IV3Gala-nLc4-Cer => Type II B antigen. GDP-L-fucose + IV3Gala-nLc4-Cer <=> GDP + Type II B antigen (R06027, EC 2.4.1.-). Catalysed by galactoside 2-L-fucosyltransferase 1/2: 128063786, FUT1, 128063999.
  Paragloboside => IV2Fuc-nLc4Cer. GDP-L-fucose + Paragloboside <=> GDP + IV2Fuc-nLc4Cer (R06024, EC 2.4.1.69). Catalysed by galactoside 2-L-fucosyltransferase 1/2: 128063786, FUT1, 128063999.
  IV2Fuc-nLc4Cer => Type II B antigen. UDP-D-galactose + IV2Fuc-nLc4Cer <=> UDP + Type II B antigen (R06029, EC 2.4.1.37). Catalysed by histo-blood group ABO system transferase: ABO.
  IV2Fuc-nLc4Cer => III3,IV2Fuc-nLc4Cer. GDP-L-fucose + IV2Fuc-nLc4Cer <=> GDP + III3,IV2Fuc-nLc4Cer (R06095, EC 2.4.1.152, 2.4.1.65, 2.4.1.-). Catalysed by 4-galactosyl-N-acetylglucosaminide 3-alpha-L-fucosyltransferase: FUT9; galactoside alpha-1,3-fucosyltransferase 4: FUT4; galactoside alpha-1,3-fucosyltransferase 5: 128051431.
  IV2Fuc-nLc4Cer => Type II A antigen. UDP-N-acetyl-D-galactosamine + IV2Fuc-nLc4Cer <=> UDP + Type II A antigen (R06187, EC 2.4.1.40). Catalysed by histo-blood group ABO system transferase: ABO.
  Paragloboside => III3Fuc-nLc4Cer. GDP-L-fucose + Paragloboside <=> GDP + III3Fuc-nLc4Cer (R06025, EC 2.4.1.152, 2.4.1.65, 2.4.1.-). Catalysed by 4-galactosyl-N-acetylglucosaminide 3-alpha-L-fucosyltransferase: FUT9; galactoside alpha-1,3-fucosyltransferase 4: FUT4; galactoside alpha-1,3-fucosyltransferase 5: 128051431.
  Paragloboside => Sialyl-3-paragloboside. CMP-N-acetylneuraminate + Paragloboside <=> CMP + Sialyl-3-paragloboside (R06026, EC 2.4.3.6). Catalysed by N-acetyllactosaminide alpha-2,3-sialyltransferase (sialyltransferase 10): ST3GAL6.
  Sialyl-3-paragloboside => 3',8'-LD1. CMP-N-acetylneuraminate + Sialyl-3-paragloboside <=> CMP + 3',8'-LD1 (R06032, EC 2.4.3.8). Catalysed by alpha-N-acetylneuraminate alpha-2,8-sialyltransferase (sialyltransferase 8A): ST8SIA1 (128048547).
  Sialyl-3-paragloboside => IV3NeuAc,III3Fuc-nLc4Cer. GDP-L-fucose + Sialyl-3-paragloboside <=> GDP + IV3NeuAc,III3Fuc-nLc4Cer (R06075, EC 2.4.1.65, 2.4.1.-). Catalysed by galactoside alpha-1,3-fucosyltransferase 4: FUT4; galactoside alpha-1,3-fucosyltransferase 5: 128051431; galactoside alpha-1,3-fucosyltransferase 7: FUT7 (128056970).
  Sialyl-3-paragloboside => IV4GalNAcb-SPG ganglioside. Sialyl-3-paragloboside + UDP-N-acetyl-D-galactosamine <=> IV4GalNAcb-SPG ganglioside + UDP (R13169, EC 2.4.1.165). Catalysed by beta-1,4-N-acetylgalactosaminyltransferase 2: B4GALNT2 (128065431).
  Paragloboside => IV4Gala-nLc4-Cer. UDP-D-galactose + Paragloboside <=> UDP + IV4Gala-nLc4-Cer (R11375, EC 2.4.1.228). Catalysed by lactosylceramide 4-alpha-galactosyltransferase: A4GALT (128047839).
  Paragloboside => PX2. UDP-N-acetyl-D-galactosamine + Paragloboside <=> UDP + PX2 (R11378, EC 2.4.1.79). Catalysed by galactosylgalactosylglucosylceramide beta-D-acetylgalactosaminyltransferase: B3GALNT1 (128047004).
  Gal-TypeIIA glycolipid => Type IIIH glycolipid. GDP-L-fucose + Gal-TypeIIA glycolipid <=> GDP + Type IIIH glycolipid (R06031, EC 2.4.1.69). Catalysed by galactoside 2-L-fucosyltransferase 1/2: 128063786, FUT1, 128063999.
  Type IIIH glycolipid => Type IIIA glycolipid. UDP-N-acetyl-D-galactosamine + Type IIIH glycolipid <=> UDP + Type IIIA glycolipid (R06197, EC 2.4.1.40). Catalysed by histo-blood group ABO system transferase: ABO.
  nLc8Cer => (Gal)4 (Glc)1 (GlcNAc)3 (LFuc)1 (Cer)1. GDP-L-fucose + nLc8Cer <=> GDP + G00084 (R06039, EC 2.4.1.152, 2.4.1.65, 2.4.1.-). Catalysed by 4-galactosyl-N-acetylglucosaminide 3-alpha-L-fucosyltransferase: FUT9; galactoside alpha-1,3-fucosyltransferase 4: FUT4; galactoside alpha-1,3-fucosyltransferase 5: 128051431.
  (Gal)4 (Glc)1 (GlcNAc)3 (LFuc)1 (Cer)1 => (Gal)4 (Glc)1 (GlcNAc)3 (LFuc)2 (Cer)1. GDP-L-fucose + G00084 <=> GDP + G00085 (R06222, EC 2.4.1.152, 2.4.1.65, 2.4.1.-). Catalysed by 4-galactosyl-N-acetylglucosaminide 3-alpha-L-fucosyltransferase: FUT9; galactoside alpha-1,3-fucosyltransferase 4: FUT4; galactoside alpha-1,3-fucosyltransferase 5: 128051431.
  (Gal)4 (Glc)1 (GlcNAc)3 (LFuc)2 (Cer)1 => (Gal)4 (Glc)1 (GlcNAc)3 (LFuc)3 (Cer)1. GDP-L-fucose + G00085 <=> GDP + G00086 (R06224, EC 2.4.1.152, 2.4.1.65, 2.4.1.-). Catalysed by 4-galactosyl-N-acetylglucosaminide 3-alpha-L-fucosyltransferase: FUT9; galactoside alpha-1,3-fucosyltransferase 4: FUT4; galactoside alpha-1,3-fucosyltransferase 5: 128051431.
  (Gal)4 (GalNAc)1 (Glc)1 (GlcNAc)2 (LFuc)1 (Cer)1 => (Gal)4 (GalNAc)1 (Glc)1 (GlcNAc)2 (LFuc)2 (Cer)1. GDP-L-fucose + G00073 <=> GDP + G00074 (R06041, EC 2.4.1.69). Catalysed by galactoside 2-L-fucosyltransferase 1/2: 128063786, FUT1, 128063999.
  (Gal)4 (GalNAc)1 (Glc)1 (GlcNAc)2 (LFuc)2 (Cer)1 => Type IIIAb. UDP-N-acetyl-D-galactosamine + G00074 <=> UDP + Type IIIAb (R06191, EC 2.4.1.40). Catalysed by histo-blood group ABO system transferase: ABO.
  GDP-L-fucose + iso-nLc8Cer <=> GDP + Monofucosyllactoisooctaosylceramide (R06085, EC 2.4.1.69). Catalysed by galactoside 2-L-fucosyltransferase 1/2: 128063786, FUT1, 128063999.
  GDP-L-fucose + Monofucosyllactoisooctaosylceramide <=> GDP + G00079 (R06086, EC 2.4.1.69). Catalysed by galactoside 2-L-fucosyltransferase 1/2: 128063786, FUT1, 128063999.
  GDP-L-fucose + iso-nLc8Cer <=> GDP + Monofucosyllactoisooctaosylceramide (R06089, EC 2.4.1.69). Catalysed by galactoside 2-L-fucosyltransferase 1/2: 128063786, FUT1, 128063999.
  GDP-L-fucose + Monofucosyllactoisooctaosylceramide <=> GDP + G00079 (R06090, EC 2.4.1.69). Catalysed by galactoside 2-L-fucosyltransferase 1/2: 128063786, FUT1, 128063999.

[Modules complete in this genome]
  Glycosphingolipid biosynthesis, lacto-series, LacCer => Lc4Cer (M00070)
  Glycosphingolipid biosynthesis, neolacto-series, LacCer => nLc4Cer (M00071)
